Predicted complex GPANK1-HDGFL3-POU4F3
Organism: Homo sapiens
Complex Portal accession: CPX-11419

Components:
- GPANK1 (G patch domain and ankyrin repeat-containing protein 1, UniProt O95872)
- POU4F3 (POU domain, class 4, transcription factor 3, UniProt Q15319)
- HDGFL3 (Hepatoma-derived growth factor-related protein 3, UniProt Q9Y3E1)

hu.MAP: huMAP3_12647.1
Evidence: machine learning method evidence used in automatic assertion (ECO:0008004)